Tetrahydrofolate biosynthesis II

Organism: Rosa chinensis
Source: Plant Reactome R-RCH-1119523; GO: tetrahydrofolate biosynthetic process (GO:0046654)

Inferred computationally, by protein orthology, from the curated rice pathway; names of forms and residue numbers follow that pathway's proteins.

Part of: Cofactor biosyntheses

Steps, following the curated links (steps without a link are placed after those that make their inputs):

1. dihydroneopterin aldolase
Reaction: dihydroneopterin → glycolaldehyde + 6-hydroxymethyl-dihydropterin
Compartment: cytosol
Enzyme or catalyst: LOC112191582, dihydroneopterin aldolase activity (EC 4.1.2.25)
Where:
  dihydroneopterin = 7,8-dihydroneopterin
Leads to: step 2

2. 2-amino-4-hydroxy-6-hydroxymethyldihydropteridine pyrophosphokinase
Reaction: 6-hydroxymethyl-dihydropterin + ATP → 2-amino-4-hydroxy-6-hydroxymethyl-7,8-dihydropteridine diphosphate + AMP
Compartment: cytosol
Enzyme or catalyst: Homologues of folic acid synthesis protein (LOC_OS07G42632.1), 2-amino-4-hydroxy-6-hydroxymethyldihydropteridine diphosphokinase activity (EC 2.7.6.3)
Where:
  2-amino-4-hydroxy-6-hydroxymethyl-7,8-dihydropteridine diphosphate = (2-amino-4-hydroxy-7,8-dihydropteridin-6-yl)methyl trihydrogen diphosphate
  Homologues of folic acid synthesis protein (LOC_OS07G42632.1) = any of RchiOBHm_Chr2g0139541, LOC112176319
Leads to: step 3

3. Dihydropteroate synthase
Reaction: ABENZ + 2-amino-4-hydroxy-6-hydroxymethyl-7,8-dihydropteridine diphosphate → 7,8-dihydropteroate + PPi
Compartment: cytosol
Enzyme or catalyst: dihydropteroate synthase, dihydropteroate synthase activity (EC 2.5.1.15)
Where:
  ABENZ = 4-aminobenzoic acid
  7,8-dihydropteroate = 7,8-dihydropteroic acid
  dihydropteroate synthase = any of Homologues of folic acid synthesis protein (LOC_OS07G42632.1), LOC112196783

4. dihydrofolate reductase
Reaction: DHF + NADPH + H+ → NADP+ + THF
Compartment: cytosol
Enzyme or catalyst: LOC112173264, dihydrofolate reductase activity (EC 1.5.1.3)
Where:
  DHF = dihydrofolate(2-)
  THF = (6S)-5,6,7,8-tetrahydrofolate(2-)
Leads to: step 6, step 5
Leads on, in another pathway, to: Glycine hydroxymethyltransferase (in Glycine biosynthesis I); Glycine hydroxymethyltransferase II (in Folate polyglutamylation I)

5. tetrahydrofolate synthase
Reaction: ATP + L-Glu + THF → ADP + Pi + THF-L-glutamate
Compartment: cytosol
Enzyme or catalyst: tetrahydrofolate synthase, tetrahydrofolylpolyglutamate synthase activity (EC 6.3.2.17)
Where:
  L-Glu = L-glutamate(1-)
  THF-L-glutamate = 5,6,7,8-tetrahydrofolyl-L-glutamic acid
  tetrahydrofolate synthase = any of LOC112182842, LOC112179161

6. folylpolyglutamate synthetase
Reaction: ATP + a tetrahydrofolate polyglutamate + L-Glu → ADP + Pi + a tetrahydrofolate polyglutamate
Compartment: cytosol
Enzyme or catalyst: tetrahydrofolate synthase, tetrahydrofolylpolyglutamate synthase activity (EC 6.3.2.17)
Follows, from another pathway: Glycine hydroxymethyltransferase (in Glycine biosynthesis I)

7. an N10-formyl-tetrahydrofolate+ADP+phosphate->a tetrahydrofolate polyglutamate+ATP+formate
Reaction: an N10-formyl-tetrahydrofolate + ADP + Pi → a tetrahydrofolate polyglutamate + ATP + HCOOH
Compartment: cytosol
Enzyme or catalyst: LOC112165065
Where:
  HCOOH = formate

Members (8): LOC112165065, LOC112173264, LOC112176319, LOC112179161, LOC112182842, LOC112191582, LOC112196783, RchiOBHm_Chr2g0139541